One subsystem of AGORA2 Bordetella hinzii F582, a genome-scale metabolic model of Bordetella hinzii F582, version 2.01: 182 reactions and 24 genes (part 1 of 2).

1. 14-methyl-hexa-decanoyl-ACP[acyl-carrier-protein] transferase, EC 2.3.1.180
   14-methyl-hexa-decanoyl-ACP + CoA <=> acyl carrier protein + fa12coa,Anteiso-C17:0 CoA Anteisoheptadecanoyl-CoA  (cytosol)
   Genes: Bordetella_hinzii_F582__.RAST.CDS.3281

2. 2-methylbutanoyl-CoA[acyl-carrier-protein] transferase, EC 2.3.1.180
   2-methylbutanoyl-CoA(4-) + acyl carrier protein <=> 2-methylbutanoyl-ACP,2-methylbutyryl-ACP + CoA  (cytosol)
   Genes: Bordetella_hinzii_F582__.RAST.CDS.3281

3. 12-methyl-tetra-decanoyl-ACP[acyl-carrier-protein] transferase, EC 2.3.1.180
   12-methyl-tetra-decanoyl-ACP + CoA <=> acyl carrier protein + fa4coa,Anteiso-C15:0 CoA Anteisopentadecanoyl-CoA  (cytosol)
   Genes: Bordetella_hinzii_F582__.RAST.CDS.3281

4. 2-methylpropionyl-CoA[acyl-carrier-protein] transferase, EC 2.3.1.180
   acyl carrier protein + isobutyryl-CoA(4-) <=> 2-methylpropionyl-ACP,isobutyryl-ACP + CoA  (cytosol)
   Genes: Bordetella_hinzii_F582__.RAST.CDS.3281

5. 14-methyl-pentadecanoyl-ACP[acyl-carrier-protein] transferase, EC 2.3.1.180
   14-methyl-pentadecanoyl-ACP + CoA <=> acyl carrier protein + fa6coa,Iso-C16:0 CoA Isohexadecanoyl-CoA  (cytosol)
   Genes: Bordetella_hinzii_F582__.RAST.CDS.3281

6. 15-methyl-hexa-decanoyl-ACP[acyl-carrier-protein] transferase, EC 2.3.1.180
   15-methyl-hexa-decanoyl-ACP + CoA <=> acyl carrier protein + fa11coa, Iso-C17:0 CoA Isoheptadecanoyl-CoA  (cytosol)
   Genes: Bordetella_hinzii_F582__.RAST.CDS.3281

7. 13-methyl-tetra-decanoyl-ACP[acyl-carrier-protein] transferase, EC 2.3.1.180
   13-methyl-tetra-decanoyl-ACP + CoA <=> acyl carrier protein + fa3coa,Iso-C15:0 CoA Isopentadecanoyl-CoA  (cytosol)
   Genes: Bordetella_hinzii_F582__.RAST.CDS.3281

8. 12-methyl-tridecanoyl-ACP[acyl-carrier-protein] transferase, EC 2.3.1.180
   12-methyl-tridecanoyl-ACP + CoA <=> acyl carrier protein + fa1coa,Iso-C14:0 CoA Isotetradecanoyl-CoA  (cytosol)
   Genes: Bordetella_hinzii_F582__.RAST.CDS.3281

9. 3-methylbutanoyl-CoA[acyl-carrier-protein] transferase, EC 2.3.1.180
   acyl carrier protein + Isovaleryl-CoA <=> 3-methylbutanoyl-ACP,isovaleryl-ACP + CoA  (cytosol)
   Genes: Bordetella_hinzii_F582__.RAST.CDS.3281

10. hexadecanoyl-ACP[acyl-carrier-protein] transferase, EC 2.3.1.180
   CoA + Palmitoyl-ACP (n-C16:0ACP) <=> acyl carrier protein + Palmitoyl-CoA (n-C16:0CoA)  (cytosol)
   Genes: Bordetella_hinzii_F582__.RAST.CDS.3281

11. stearyl-ACP[acyl-carrier-protein] transferase, EC 2.3.1.180
   CoA + Octadecanoyl-ACP (n-C18:0ACP) <=> acyl carrier protein + Stearoyl-CoA (n-C18:0CoA)  (cytosol)
   Genes: Bordetella_hinzii_F582__.RAST.CDS.3281

12. tetradecanoyl-ACP[acyl-carrier-protein] transferase, EC 2.3.1.180
   CoA + Myristoyl-ACP (n-C14:0ACP) <=> acyl carrier protein + Tetradecanoyl-CoA (n-C14:0CoA)  (cytosol)
   Genes: Bordetella_hinzii_F582__.RAST.CDS.3281

13. myristoyl-1-acylglycerol-3-phosphate O-acyltransferase, EC 2.3.1.51
   1-tetradecanoyl-sn-glycerol 3-phosphate + Tetradecanoyl-CoA (n-C14:0CoA) => CoA + 1,2-ditetradecanoyl-sn-glycerol 3-phosphate  (cytosol)
   Genes: Bordetella_hinzii_F582__.RAST.CDS.4097 or Bordetella_hinzii_F582__.RAST.CDS.3820

14. CDP-diacylglycerol synthetase (n-C14:0), EC 2.7.7.41
   CTP + H+ + 1,2-ditetradecanoyl-sn-glycerol 3-phosphate => CDP-1,2-ditetradecanoylglycerol + Diphosphate  (cytosol)
   Genes: Bordetella_hinzii_F582__.RAST.CDS.2611

15. Phosphatidylglycerol synthase (n-C14:0), EC 2.7.8.5
   CDP-1,2-ditetradecanoylglycerol + Glycerol 3-phosphate => CMP + H+ + Phosphatidylglycerophosphate (ditetradecanoyl, n-C14:0)  (cytosol)
   Genes: Bordetella_hinzii_F582__.RAST.CDS.1392

16. phosphatidylglycerol phosphate phosphatase (n-C14:0), EC 3.1.3.27
   H2O + Phosphatidylglycerophosphate (ditetradecanoyl, n-C14:0) => Phosphatidylglycerol (ditetradecanoyl, n-C14:0) + phosphate  (cytosol)
   Genes: Bordetella_hinzii_F582__.RAST.CDS.790 or Bordetella_hinzii_F582__.RAST.CDS.1445

17. myristoyl-cardiolipin synthase, EC 2.7.8.-
   2 Phosphatidylglycerol (ditetradecanoyl, n-C14:0) <=> cardiolipin (tetratetradecanoyl, n-C14:0) + Glycerol  (cytosol)
   Genes: Bordetella_hinzii_F582__.RAST.CDS.1165 or Bordetella_hinzii_F582__.RAST.CDS.2858 or Bordetella_hinzii_F582__.RAST.CDS.357 or Bordetella_hinzii_F582__.RAST.CDS.135

18. palmitoyl-cardiolipin synthase, EC 2.7.8.-
   2 Phosphatidylglycerol (dihexadecanoyl, n-C16:0) <=> cardiolipin (tetrahexadecanoyl, n-C16:0) + Glycerol  (cytosol)
   Genes: Bordetella_hinzii_F582__.RAST.CDS.1165 or Bordetella_hinzii_F582__.RAST.CDS.2858 or Bordetella_hinzii_F582__.RAST.CDS.357 or Bordetella_hinzii_F582__.RAST.CDS.135

19. stearoyl-cardiolipin synthase, EC 2.7.8.-
   2 Phosphatidylglycerol (dioctadecanoyl, n-C18:0) <=> cardiolipin (tetraoctadecanoyl, n-C18:0) + Glycerol  (cytosol)
   Genes: Bordetella_hinzii_F582__.RAST.CDS.1165 or Bordetella_hinzii_F582__.RAST.CDS.2858 or Bordetella_hinzii_F582__.RAST.CDS.357 or Bordetella_hinzii_F582__.RAST.CDS.135

20. anteisopentadecanoyl-cardiolipin synthase, EC 2.7.8.-
   2 Phosphatidylglycerol (12-methyl-tetradecanoyl, anteiso-C15) <=> cardiolipin (12-methyl-tetradecanoyl, anteiso-C15) + Glycerol  (cytosol)
   Genes: Bordetella_hinzii_F582__.RAST.CDS.357 or Bordetella_hinzii_F582__.RAST.CDS.135 or Bordetella_hinzii_F582__.RAST.CDS.1165 or Bordetella_hinzii_F582__.RAST.CDS.2858

21. anteisoheptadecanoyl-cardiolipin synthase, EC 2.7.8.-
   2 Phosphatidylglycerol (14-methyl-hexadecanoyl, anteiso-C17) <=> cardiolipin (14-methyl-hexadecanoyl, anteiso-C17) + Glycerol  (cytosol)
   Genes: Bordetella_hinzii_F582__.RAST.CDS.1165 or Bordetella_hinzii_F582__.RAST.CDS.2858 or Bordetella_hinzii_F582__.RAST.CDS.135 or Bordetella_hinzii_F582__.RAST.CDS.357

22. isotetradecanoyl-cardiolipin synthase, EC 2.7.8.-
   2 Phosphatidylglycerol (12-methyltridecanoyl, iso-C14) <=> cardiolipin (12-methyl-tridecanoyl, iso-C14) + Glycerol  (cytosol)
   Genes: Bordetella_hinzii_F582__.RAST.CDS.1165 or Bordetella_hinzii_F582__.RAST.CDS.2858 or Bordetella_hinzii_F582__.RAST.CDS.135 or Bordetella_hinzii_F582__.RAST.CDS.357

23. isopentadecanoyl-cardiolipin synthase, EC 2.7.8.-
   2 Phosphatidylglycerol (13-methyltetradecanoyl, iso-C15) <=> cardiolipin (13-methyl-tetradecanoyl, iso-C15) + Glycerol  (cytosol)
   Genes: Bordetella_hinzii_F582__.RAST.CDS.135 or Bordetella_hinzii_F582__.RAST.CDS.357 or Bordetella_hinzii_F582__.RAST.CDS.1165 or Bordetella_hinzii_F582__.RAST.CDS.2858

24. isohexadecanoyl-cardiolipin synthase, EC 2.7.8.-
   2 Phosphatidylglycerol (14-methylpentadecanoyl, iso-C16) <=> cardiolipin (14-methyl-pentadecanoyl, iso-C16) + Glycerol  (cytosol)
   Genes: Bordetella_hinzii_F582__.RAST.CDS.2858 or Bordetella_hinzii_F582__.RAST.CDS.1165 or Bordetella_hinzii_F582__.RAST.CDS.135 or Bordetella_hinzii_F582__.RAST.CDS.357

25. isoheptadecanoyl-cardiolipin synthase, EC 2.7.8.-
   2 Phosphatidylglycerol (15-methyl-hexadecanoyl, iso-C17) <=> cardiolipin (15-methyl-hexadecanoyl, iso-C17) + Glycerol  (cytosol)
   Genes: Bordetella_hinzii_F582__.RAST.CDS.135 or Bordetella_hinzii_F582__.RAST.CDS.357 or Bordetella_hinzii_F582__.RAST.CDS.2858 or Bordetella_hinzii_F582__.RAST.CDS.1165

26. Glycerol dehydrogenase, EC 1.1.1.6
   Glycerol + NAD+ => glycerone + H+ + NADH  (cytosol)
   Genes: Bordetella_hinzii_F582__.RAST.CDS.692

27. Glycerol Kinase, EC 2.7.1.30
   ATP + Glycerol => ADP + Glycerol 3-phosphate + H+  (cytosol)
   Genes: Bordetella_hinzii_F582__.RAST.CDS.4144

28. glycerol-3-phosphate acyltransferase (C12:0), EC 2.3.1.15
   Dodecanoyl-ACP (n-C12:0ACP) + Glycerol 3-phosphate => 1-acyl-sn-glycerol 3-phosphate(2-) + acyl carrier protein  (cytosol)
   Genes: Bordetella_hinzii_F582__.RAST.CDS.2150 and Bordetella_hinzii_F582__.RAST.CDS.3283

29. 1-tetradecanoyl-sn-glycerol 3-phosphate O-acyltransferase (n-C12:0), EC 2.3.1.51
   1-acyl-sn-glycerol 3-phosphate(2-) + Dodecanoyl-ACP (n-C12:0ACP) => acyl carrier protein + 1,2-didodecanoyl-sn-glycerol 3-phosphate  (cytosol)
   Genes: Bordetella_hinzii_F582__.RAST.CDS.3820 or Bordetella_hinzii_F582__.RAST.CDS.4097

30. CDP-diacylglycerol synthetase (n-C12:0), EC 2.7.7.41
   CTP + H+ + 1,2-didodecanoyl-sn-glycerol 3-phosphate => CDP-1,2-didodecanoylglycerol + Diphosphate  (cytosol)
   Genes: Bordetella_hinzii_F582__.RAST.CDS.2611

31. Phosphatidylglycerol synthase (n-C12:0), EC 2.7.8.5
   CDP-1,2-didodecanoylglycerol + Glycerol 3-phosphate => CMP + H+ + Phosphatidylglycerophosphate (didodecanoyl, n-C12:0)  (cytosol)
   Genes: Bordetella_hinzii_F582__.RAST.CDS.1392

32. phosphatidylglycerol phosphate phosphatase (n-C14:0), EC 3.1.3.27
   H2O + Phosphatidylglycerophosphate (didodecanoyl, n-C12:0) => Phosphatidylglycerol (didodecanoyl, n-C12:0) + phosphate  (cytosol)
   Genes: Bordetella_hinzii_F582__.RAST.CDS.790 or Bordetella_hinzii_F582__.RAST.CDS.1445

33. Phosphatidylserine syntase (n-C12:0), EC 2.7.8.8
   CDP-1,2-didodecanoylglycerol + L-serine => CMP + H+ + phosphatidylserine (didodecanoyl, n-C12:0)  (cytosol)
   Genes: Bordetella_hinzii_F582__.RAST.CDS.1080

34. Phosphatidylserine decarboxylase (n-C12:0), EC 4.1.1.65
   H+ + phosphatidylserine (didodecanoyl, n-C12:0) => CO2 + phosphatidylethanolamine (didodecanoyl, n-C12:0)  (cytosol)
   Genes: Bordetella_hinzii_F582__.RAST.CDS.2271

35. Lysophospholipase L1 (2-acylglycerophosphotidate, n-C12:0), EC 3.1.1.5
   1-acyl-sn-glycerol 3-phosphate(2-) + H2O => laurate + Glycerol 3-phosphate + H+  (cytosol)
   Genes: Bordetella_hinzii_F582__.RAST.CDS.4265

36. glycerol-3-phosphate acyltransferase (C14:0), EC 2.3.1.15
   Glycerol 3-phosphate + Myristoyl-ACP (n-C14:0ACP) => 1-tetradecanoyl-sn-glycerol 3-phosphate + acyl carrier protein  (cytosol)
   Genes: Bordetella_hinzii_F582__.RAST.CDS.3283 and Bordetella_hinzii_F582__.RAST.CDS.2150

37. 1-tetradecanoyl-sn-glycerol 3-phosphate O-acyltransferase (n-C14:0), EC 2.3.1.51
   1-tetradecanoyl-sn-glycerol 3-phosphate + Myristoyl-ACP (n-C14:0ACP) => acyl carrier protein + 1,2-ditetradecanoyl-sn-glycerol 3-phosphate  (cytosol)
   Genes: Bordetella_hinzii_F582__.RAST.CDS.3820 or Bordetella_hinzii_F582__.RAST.CDS.4097

38. Lysophospholipase L1 (2-acylglycerophosphotidate, n-C14:0), EC 3.1.1.5
   1-tetradecanoyl-sn-glycerol 3-phosphate + H2O => Glycerol 3-phosphate + H+ + tetradecanoate (n-C14:0)  (cytosol)
   Genes: Bordetella_hinzii_F582__.RAST.CDS.4265

39. glycerol-3-phosphate acyltransferase (C14:1), EC 2.3.1.15
   Glycerol 3-phosphate + cis-tetradec-7-enoyl-[acyl-carrier protein] (n-C14:1) => 1-tetradec-7-enoyl-sn-glycerol 3-phosphate + acyl carrier protein  (cytosol)
   Genes: Bordetella_hinzii_F582__.RAST.CDS.3283 and Bordetella_hinzii_F582__.RAST.CDS.2150

40. 1-tetradec-7-enoyl-sn-glycerol 3-phosphate O-acyltransferase (n-C14:1), EC 2.3.1.51
   1-tetradec-7-enoyl-sn-glycerol 3-phosphate + cis-tetradec-7-enoyl-[acyl-carrier protein] (n-C14:1) => acyl carrier protein + 1,2-ditetradec-7-enoyl-sn-glycerol 3-phosphate  (cytosol)
   Genes: Bordetella_hinzii_F582__.RAST.CDS.4097 or Bordetella_hinzii_F582__.RAST.CDS.3820

41. CDP-diacylglycerol synthetase (n-C14:1), EC 2.7.7.41
   CTP + H+ + 1,2-ditetradec-7-enoyl-sn-glycerol 3-phosphate => CDP-1,2-ditetradec-7-enoylglycerol + Diphosphate  (cytosol)
   Genes: Bordetella_hinzii_F582__.RAST.CDS.2611

42. Phosphatidylglycerol synthase (n-C14:1), EC 2.7.8.5
   CDP-1,2-ditetradec-7-enoylglycerol + Glycerol 3-phosphate => CMP + H+ + Phosphatidylglycerophosphate (ditetradec-7-enoyl, n-C14:1)  (cytosol)
   Genes: Bordetella_hinzii_F582__.RAST.CDS.1392

43. phosphatidylglycerol phosphate phosphatase (n-C14:1), EC 3.1.3.27
   H2O + Phosphatidylglycerophosphate (ditetradec-7-enoyl, n-C14:1) => Phosphatidylglycerol (ditetradec-7-enoyl, n-C14:1) + phosphate  (cytosol)
   Genes: Bordetella_hinzii_F582__.RAST.CDS.790 or Bordetella_hinzii_F582__.RAST.CDS.1445

44. Phosphatidylserine syntase (n-C14:1), EC 2.7.8.8
   CDP-1,2-ditetradec-7-enoylglycerol + L-serine => CMP + H+ + phosphatidylserine (ditetradec-7-enoyl, n-C14:1)  (cytosol)
   Genes: Bordetella_hinzii_F582__.RAST.CDS.1080

45. Phosphatidylserine decarboxylase (n-C14:1), EC 4.1.1.65
   H+ + phosphatidylserine (ditetradec-7-enoyl, n-C14:1) => CO2 + phosphatidylethanolamine (ditetradec-7-enoyl, n-C14:1)  (cytosol)
   Genes: Bordetella_hinzii_F582__.RAST.CDS.2271

46. Lysophospholipase L1 (2-acylglycerophosphotidate, n-C14:1), EC 3.1.1.5
   1-tetradec-7-enoyl-sn-glycerol 3-phosphate + H2O => Glycerol 3-phosphate + H+ + tetradecenoate (n-C14:1)  (cytosol)
   Genes: Bordetella_hinzii_F582__.RAST.CDS.4265

47. glycerol-3-phosphate acyltransferase (C16:0), EC 2.3.1.15
   Glycerol 3-phosphate + Palmitoyl-ACP (n-C16:0ACP) => 1-hexadecanoyl-sn-glycerol 3-phosphate + acyl carrier protein  (cytosol)
   Genes: Bordetella_hinzii_F582__.RAST.CDS.3283 and Bordetella_hinzii_F582__.RAST.CDS.2150

48. palmitoyl-1-acylglycerol-3-phosphate O-acyltransferase, EC 2.3.1.51
   1-hexadecanoyl-sn-glycerol 3-phosphate + Palmitoyl-CoA (n-C16:0CoA) => CoA + 1,2-dihexadecanoyl-sn-glycerol 3-phosphate  (cytosol)
   Genes: Bordetella_hinzii_F582__.RAST.CDS.4097 or Bordetella_hinzii_F582__.RAST.CDS.3820

49. CDP-diacylglycerol synthetase (n-C16:0), EC 2.7.7.41
   CTP + H+ + 1,2-dihexadecanoyl-sn-glycerol 3-phosphate => CDP-1,2-dihexadecanoylglycerol + Diphosphate  (cytosol)
   Genes: Bordetella_hinzii_F582__.RAST.CDS.2611

50. Phosphatidylglycerol synthase (n-C16:0), EC 2.7.8.5
   CDP-1,2-dihexadecanoylglycerol + Glycerol 3-phosphate => CMP + H+ + Phosphatidylglycerophosphate (dihexadecanoyl, n-C16:0)  (cytosol)
   Genes: Bordetella_hinzii_F582__.RAST.CDS.1392

51. phosphatidylglycerol phosphate phosphatase (n-C16:0), EC 3.1.3.27
   H2O + Phosphatidylglycerophosphate (dihexadecanoyl, n-C16:0) => Phosphatidylglycerol (dihexadecanoyl, n-C16:0) + phosphate  (cytosol)
   Genes: Bordetella_hinzii_F582__.RAST.CDS.790 or Bordetella_hinzii_F582__.RAST.CDS.1445

52. Phosphatidylserine syntase (n-C16:0), EC 2.7.8.8
   CDP-1,2-dihexadecanoylglycerol + L-serine => CMP + H+ + phosphatidylserine (dihexadecanoyl, n-C16:0)  (cytosol)
   Genes: Bordetella_hinzii_F582__.RAST.CDS.1080

53. Phosphatidylserine decarboxylase (n-C16:0), EC 4.1.1.65
   H+ + phosphatidylserine (dihexadecanoyl, n-C16:0) => CO2 + phosphatidylethanolamine (dihexadecanoyl, n-C16:0)  (cytosol)
   Genes: Bordetella_hinzii_F582__.RAST.CDS.2271

54. 1-hexadecanoyl-sn-glycerol 3-phosphate O-acyltransferase (n-C16:0), EC 2.3.1.51
   1-hexadecanoyl-sn-glycerol 3-phosphate + Palmitoyl-ACP (n-C16:0ACP) => acyl carrier protein + 1,2-dihexadecanoyl-sn-glycerol 3-phosphate  (cytosol)
   Genes: Bordetella_hinzii_F582__.RAST.CDS.3820 or Bordetella_hinzii_F582__.RAST.CDS.4097

55. Lysophospholipase L1 (2-acylglycerophosphotidate, n-C16:0), EC 3.1.1.5
   1-hexadecanoyl-sn-glycerol 3-phosphate + H2O => Glycerol 3-phosphate + H+ + Hexadecanoate (n-C16:0)  (cytosol)
   Genes: Bordetella_hinzii_F582__.RAST.CDS.4265

56. glycerol-3-phosphate acyltransferase (C16:1), EC 2.3.1.15
   Glycerol 3-phosphate + cis-hexadec-9-enoyl-[acyl-carrier protein] (n-C16:1) => 1-hexadec-9-enoyl-sn-glycerol 3-phosphate + acyl carrier protein  (cytosol)
   Genes: Bordetella_hinzii_F582__.RAST.CDS.2150 and Bordetella_hinzii_F582__.RAST.CDS.3283

57. 1-hexadec-7-enoyl-sn-glycerol 3-phosphate O-acyltransferase (n-C16:1), EC 2.3.1.51
   1-hexadec-9-enoyl-sn-glycerol 3-phosphate + cis-hexadec-9-enoyl-[acyl-carrier protein] (n-C16:1) => acyl carrier protein + 1,2-dihexadec-9-enoyl-sn-glycerol 3-phosphate  (cytosol)
   Genes: Bordetella_hinzii_F582__.RAST.CDS.3820 or Bordetella_hinzii_F582__.RAST.CDS.4097

58. CDP-diacylglycerol synthetase (n-C16:1), EC 2.7.7.41
   CTP + H+ + 1,2-dihexadec-9-enoyl-sn-glycerol 3-phosphate => CDP-1,2-dihexadec-9-enoylglycerol + Diphosphate  (cytosol)
   Genes: Bordetella_hinzii_F582__.RAST.CDS.2611

59. Phosphatidylglycerol synthase (n-C16:1), EC 2.7.8.5
   CDP-1,2-dihexadec-9-enoylglycerol + Glycerol 3-phosphate => CMP + H+ + Phosphatidylglycerophosphate (dihexadec-9-enoyl, n-C16:1)  (cytosol)
   Genes: Bordetella_hinzii_F582__.RAST.CDS.1392

60. phosphatidylglycerol phosphate phosphatase (n-C16:1), EC 3.1.3.27
   H2O + Phosphatidylglycerophosphate (dihexadec-9-enoyl, n-C16:1) => Phosphatidylglycerol (dihexadec-9-enoyl, n-C16:1) + phosphate  (cytosol)
   Genes: Bordetella_hinzii_F582__.RAST.CDS.790 or Bordetella_hinzii_F582__.RAST.CDS.1445

61. Phosphatidylserine syntase (n-C16:1), EC 2.7.8.8
   CDP-1,2-dihexadec-9-enoylglycerol + L-serine => CMP + H+ + phosphatidylserine (dihexadec-9-enoyl, n-C16:1)  (cytosol)
   Genes: Bordetella_hinzii_F582__.RAST.CDS.1080

62. Phosphatidylserine decarboxylase (n-C16:1), EC 4.1.1.65
   H+ + phosphatidylserine (dihexadec-9-enoyl, n-C16:1) => CO2 + phosphatidylethanolamine (dihexadec-9enoyl, n-C16:1)  (cytosol)
   Genes: Bordetella_hinzii_F582__.RAST.CDS.2271

63. Lysophospholipase L1 (2-acylglycerophosphotidate, n-C16:1), EC 3.1.1.5
   1-hexadec-9-enoyl-sn-glycerol 3-phosphate + H2O => Glycerol 3-phosphate + H+ + Hexadecenoate (n-C16:1)  (cytosol)
   Genes: Bordetella_hinzii_F582__.RAST.CDS.4265

64. glycerol-3-phosphate acyltransferase (C18:0), EC 2.3.1.15
   Glycerol 3-phosphate + Octadecanoyl-ACP (n-C18:0ACP) => 1-octadecanoyl-sn-glycerol 3-phosphate + acyl carrier protein  (cytosol)
   Genes: Bordetella_hinzii_F582__.RAST.CDS.3283 and Bordetella_hinzii_F582__.RAST.CDS.2150

65. stearoyl-1-acylglycerol-3-phosphate O-acyltransferase, EC 2.3.1.51
   1-octadecanoyl-sn-glycerol 3-phosphate + Stearoyl-CoA (n-C18:0CoA) => CoA + 1,2-dioctadecanoyl-sn-glycerol 3-phosphate  (cytosol)
   Genes: Bordetella_hinzii_F582__.RAST.CDS.4097 or Bordetella_hinzii_F582__.RAST.CDS.3820

66. CDP-diacylglycerol synthetase (n-C18:0), EC 2.7.7.41
   CTP + H+ + 1,2-dioctadecanoyl-sn-glycerol 3-phosphate => CDP-1,2-dioctadecanoylglycerol + Diphosphate  (cytosol)
   Genes: Bordetella_hinzii_F582__.RAST.CDS.2611

67. Phosphatidylglycerol synthase (n-C18:0), EC 2.7.8.5
   CDP-1,2-dioctadecanoylglycerol + Glycerol 3-phosphate => CMP + H+ + Phosphatidylglycerophosphate (dioctadecanoyl, n-C18:0)  (cytosol)
   Genes: Bordetella_hinzii_F582__.RAST.CDS.1392

68. phosphatidylglycerol phosphate phosphatase (n-C18:0), EC 3.1.3.27
   H2O + Phosphatidylglycerophosphate (dioctadecanoyl, n-C18:0) => Phosphatidylglycerol (dioctadecanoyl, n-C18:0) + phosphate  (cytosol)
   Genes: Bordetella_hinzii_F582__.RAST.CDS.790 or Bordetella_hinzii_F582__.RAST.CDS.1445

69. Phosphatidylserine syntase (n-C18:0), EC 2.7.8.8
   CDP-1,2-dioctadecanoylglycerol + L-serine => CMP + H+ + phosphatidylserine (dioctadecanoyl, n-C18:0)  (cytosol)
   Genes: Bordetella_hinzii_F582__.RAST.CDS.1080

70. Phosphatidylserine decarboxylase (n-C18:0), EC 4.1.1.65
   H+ + phosphatidylserine (dioctadecanoyl, n-C18:0) => CO2 + phosphatidylethanolamine (dioctadecanoyl, n-C18:0)  (cytosol)
   Genes: Bordetella_hinzii_F582__.RAST.CDS.2271

71. 1-octadecanoyl-sn-glycerol 3-phosphate O-acyltransferase (n-C18:0), EC 2.3.1.51
   1-octadecanoyl-sn-glycerol 3-phosphate + Octadecanoyl-ACP (n-C18:0ACP) => acyl carrier protein + 1,2-dioctadecanoyl-sn-glycerol 3-phosphate  (cytosol)
   Genes: Bordetella_hinzii_F582__.RAST.CDS.3820 or Bordetella_hinzii_F582__.RAST.CDS.4097

72. Lysophospholipase L1 (2-acylglycerophosphotidate, n-C18:0), EC 3.1.1.5
   1-octadecanoyl-sn-glycerol 3-phosphate + H2O => Glycerol 3-phosphate + H+ + octadecanoate (n-C18:0)  (cytosol)
   Genes: Bordetella_hinzii_F582__.RAST.CDS.4265

73. glycerol-3-phosphate acyltransferase (C18:1), EC 2.3.1.15
   Glycerol 3-phosphate + cis-octadec-11-enoyl-[acyl-carrier protein] (n-C18:1) => 1-octadec-11-enoyl-sn-glycerol 3-phosphate + acyl carrier protein  (cytosol)
   Genes: Bordetella_hinzii_F582__.RAST.CDS.3283 and Bordetella_hinzii_F582__.RAST.CDS.2150

74. 1-octadec-7-enoyl-sn-glycerol 3-phosphate O-acyltransferase (n-C18:1), EC 2.3.1.51
   1-octadec-11-enoyl-sn-glycerol 3-phosphate + cis-octadec-11-enoyl-[acyl-carrier protein] (n-C18:1) => acyl carrier protein + 1,2-dioctadec-11-enoyl-sn-glycerol 3-phosphate  (cytosol)
   Genes: Bordetella_hinzii_F582__.RAST.CDS.3820 or Bordetella_hinzii_F582__.RAST.CDS.4097

75. CDP-diacylglycerol synthetase (n-C18:1), EC 2.7.7.41
   CTP + H+ + 1,2-dioctadec-11-enoyl-sn-glycerol 3-phosphate => CDP-1,2-dioctadec-11-enoylglycerol + Diphosphate  (cytosol)
   Genes: Bordetella_hinzii_F582__.RAST.CDS.2611

76. Phosphatidylglycerol synthase (n-C18:1), EC 2.7.8.5
   CDP-1,2-dioctadec-11-enoylglycerol + Glycerol 3-phosphate => CMP + H+ + Phosphatidylglycerophosphate (dioctadec-11-enoyl, n-C18:1)  (cytosol)
   Genes: Bordetella_hinzii_F582__.RAST.CDS.1392

77. phosphatidylglycerol phosphate phosphatase (n-C18:1), EC 3.1.3.27
   H2O + Phosphatidylglycerophosphate (dioctadec-11-enoyl, n-C18:1) => Phosphatidylglycerol (dioctadec-11-enoyl, n-C18:1) + phosphate  (cytosol)
   Genes: Bordetella_hinzii_F582__.RAST.CDS.790 or Bordetella_hinzii_F582__.RAST.CDS.1445

78. Phosphatidylserine syntase (n-C18:1), EC 2.7.8.8
   CDP-1,2-dioctadec-11-enoylglycerol + L-serine => CMP + H+ + phosphatidylserine (dioctadec-11-enoyl, n-C18:1)  (cytosol)
   Genes: Bordetella_hinzii_F582__.RAST.CDS.1080

79. Phosphatidylserine decarboxylase (n-C18:1), EC 4.1.1.65
   H+ + phosphatidylserine (dioctadec-11-enoyl, n-C18:1) => CO2 + phosphatidylethanolamine (dioctadec-11-enoyl, n-C18:1)  (cytosol)
   Genes: Bordetella_hinzii_F582__.RAST.CDS.2271

80. Lysophospholipase L1 (2-acylglycerophosphotidate, n-C18:1), EC 3.1.1.5
   1-octadec-11-enoyl-sn-glycerol 3-phosphate + H2O => Glycerol 3-phosphate + H+ + octadecenoate (n-C18:1)  (cytosol)
   Genes: Bordetella_hinzii_F582__.RAST.CDS.4265

81. anteisopentadecanoyl-glycerol-3-phosphate O-acyltransferase, EC 2.3.1.15
   fa4coa,Anteiso-C15:0 CoA Anteisopentadecanoyl-CoA + Glycerol 3-phosphate + H+ => 1-anteisopentadecanoyl-sn-glycerol 3-phosphate (12-methyl-tetradecanoyl, anteiso-C15) + CoA  (cytosol)
   Genes: Bordetella_hinzii_F582__.RAST.CDS.2150 and Bordetella_hinzii_F582__.RAST.CDS.3283

82. anteisopentadecanoyl-1-acylglycerol-3-phosphate O-acyltransferase, EC 2.3.1.51
   1-anteisopentadecanoyl-sn-glycerol 3-phosphate (12-methyl-tetradecanoyl, anteiso-C15) + fa4coa,Anteiso-C15:0 CoA Anteisopentadecanoyl-CoA => CoA + H+ + 1,2-dianteisopentadecanoyl-sn-glycerol 3-phosphate (12-methyl-tetradecanoyl, anteiso-C15)  (cytosol)
   Genes: Bordetella_hinzii_F582__.RAST.CDS.4097 or Bordetella_hinzii_F582__.RAST.CDS.3820

83. anteisopentadecanoyl-phosphatidate cytidylyltransferase, EC 2.7.7.41
   CTP + H+ + 1,2-dianteisopentadecanoyl-sn-glycerol 3-phosphate (12-methyl-tetradecanoyl, anteiso-C15) => CDP-1,2-dianteisopentadecanoylglycerol (12-methyl-tetradecanoyl, anteiso-C15) + Diphosphate  (cytosol)
   Genes: Bordetella_hinzii_F582__.RAST.CDS.2611

84. anteisopentadecanoyl-CDPdiacylglycerolsn-glycerol-3-phosphate 3-phosphatidyltransferase, EC 2.7.8.5
   CDP-1,2-dianteisopentadecanoylglycerol (12-methyl-tetradecanoyl, anteiso-C15) + Glycerol 3-phosphate => CMP + H+ + Phosphatidylglycerophosphate (12-methyl-tetradecanoyl, anteiso-C15)  (cytosol)
   Genes: Bordetella_hinzii_F582__.RAST.CDS.1392

85. anteisopentadecanoyl-Phosphatidylglycerophosphate phosphohydrolase, EC 3.1.3.27
   H2O + Phosphatidylglycerophosphate (12-methyl-tetradecanoyl, anteiso-C15) => Phosphatidylglycerol (12-methyl-tetradecanoyl, anteiso-C15) + phosphate  (cytosol)
   Genes: Bordetella_hinzii_F582__.RAST.CDS.790 or Bordetella_hinzii_F582__.RAST.CDS.1445

86. anteisopentadecanoyl-CDPdiacylglycerol-serine O-phosphatidyltransferase, EC 2.7.8.8
   CDP-1,2-dianteisopentadecanoylglycerol (12-methyl-tetradecanoyl, anteiso-C15) + L-serine => CMP + H+ + Phosphatidylserine (12-methyl-tetradecanoyl, anteiso-C15)  (cytosol)
   Genes: Bordetella_hinzii_F582__.RAST.CDS.1080

87. anteisopentadecanoyl-phosphatidylserine decarboxylase, EC 4.1.1.65
   H+ + Phosphatidylserine (12-methyl-tetradecanoyl, anteiso-C15) => CO2 + Phosphatidylethanolamine (12-methyl-tetradecanoyl, anteiso-C15)  (cytosol)
   Genes: Bordetella_hinzii_F582__.RAST.CDS.2271

88. anteisoheptadecanoyl-glycerol-3-phosphate O-acyltransferase, EC 2.3.1.15
   fa12coa,Anteiso-C17:0 CoA Anteisoheptadecanoyl-CoA + Glycerol 3-phosphate => 1-anteisoheptadecanoyl-sn-glycerol 3-phosphate (14-methyl-hexadecanoyl, anteiso-C17) + CoA  (cytosol)
   Genes: Bordetella_hinzii_F582__.RAST.CDS.2150 and Bordetella_hinzii_F582__.RAST.CDS.3283

89. anteisoheptadecanoyl-1-acylglycerol-3-phosphate O-acyltransferase, EC 2.3.1.51
   1-anteisoheptadecanoyl-sn-glycerol 3-phosphate (14-methyl-hexadecanoyl, anteiso-C17) + fa12coa,Anteiso-C17:0 CoA Anteisoheptadecanoyl-CoA => CoA + 1,2-dianteisoheptadecanoyl-sn-glycerol 3-phosphate (14-methyl-hexadecanoyl, anteiso-C17)  (cytosol)
   Genes: Bordetella_hinzii_F582__.RAST.CDS.4097 or Bordetella_hinzii_F582__.RAST.CDS.3820

90. anteisoheptadecanoyl-phosphatidate cytidylyltransferase, EC 2.7.7.41
   CTP + H+ + 1,2-dianteisoheptadecanoyl-sn-glycerol 3-phosphate (14-methyl-hexadecanoyl, anteiso-C17) => CDP-1,2-dianteisoheptadecanoylglycerol (14-methyl-hexadecanoyl, anteiso-C17) + Diphosphate  (cytosol)
   Genes: Bordetella_hinzii_F582__.RAST.CDS.2611

Subsystem: Glycerophospholipid metabolism